Glycerophospholipid metabolism in Marinicella litoralis

Class: Membrane lipid metabolism. Proteins placed by automatic annotation (unreviewed entries).

Member: glycerol-3-phosphate dehydrogenase [NAD(P)(+)] (EC 1.1.1.94); glycerol-3-phosphate dehydrogenase (NAD(+)) (EC 1.1.1.8). Genes: gpsA (C8D91_0747, A0A4R6XZA5)
  sn-glycerol 3-phosphate + NAD(+) = dihydroxyacetone phosphate + NADH + H(+) [RHEA:11092]
  sn-glycerol 3-phosphate + NADP(+) = dihydroxyacetone phosphate + NADPH + H(+) [RHEA:11096]
